# Protein modification > acetylation > NatB N-terminal acetylase complex

Organism: Zoysia japonica ssp. nagirizaki
Source: MapMan bin assignment (PLAZA 5.0)

Protein modification > acetylation > NatB N-terminal acetylase complex > catalytic component NAA20 (1):
Zjn_sc00014.1.g01060.1.sm.mkhc

Protein modification > acetylation > NatB N-terminal acetylase complex > auxiliary component NAA25 (2):
Zjn_sc00098.1.g00960.1.am.mkhc, Zjn_sc00098.1.g00958.1.br

Identifier: 18.2.2
Parent bin: Protein modification > acetylation
Child terms with annotated genes: Protein modification > acetylation > NatB N-terminal acetylase complex > catalytic component NAA20 (1); Protein modification > acetylation > NatB N-terminal acetylase complex > auxiliary component NAA25 (2)
